One subsystem of EMBL GEMs Acidithrix ferrooxidans Py F3, a genome-scale metabolic model of Acidithrix ferrooxidans Py F3: 12 reactions and 15 genes.
The model file names no subsystems; reactions are grouped by the subsystem or pathway that their identifiers have in BiGG, VMH, KEGG or MetaCyc, so a group may be only a fragment of its pathway.

reaction | equation | compartment | EC | gene rule | PMID
Fumarate reductase | Fumarate + Menaquinol 8 => Menaquinone 8 + Succinate | cytosol | - | WP_052604614.1 and WP_052604615.1 and WP_052604972.1 and WP_052605006.1 | -
Succinyl-CoA synthetase (ADP-forming) | ATP + CoA + Succinate <=> ADP + Phosphate + Succinyl-CoA | cytosol | 6.2.1.5 | WP_052606575.1 and WP_052606576.1 | -
Fumarate reductase | 2-Demethylmenaquinol 8 + Fumarate => 2-Demethylmenaquinone 8 + Succinate | cytosol | 1.3.99.1 | WP_052604614.1 and WP_052604615.1 and WP_052604972.1 and WP_052605006.1 | -
Fumarase | Fumarate + H2O <=> L-Malate | cytosol | 4.2.1.2 | WP_052605189.1 | -
Malate dehydrogenase | L-Malate + NAD+ <=> H+ + NADH + Oxaloacetate | cytosol | 1.1.1.37 | WP_052605938.1 or WP_052606566.1 | -
Citrate synthase | Acetyl-CoA + H2O + Oxaloacetate => Citrate + CoA + H+ | cytosol | 2.3.3.3 | WP_052604870.1 or WP_052605399.1 | -
Aconitase | Citrate <=> Isocitrate | cytosol | 4.2.1.3 | WP_052606024.1 | -
Aconitase (half-reaction B, Isocitrate hydro-lyase) | Cis-Aconitate + H2O <=> Isocitrate | cytosol | 4.2.1.3 | WP_052606024.1 | -
Isocitrate dehydrogenase (NADP) | Isocitrate + NADP+ <=> 2-Oxoglutarate + CO2 + NADPH | cytosol | 1.1.1.42 | WP_052606567.1 | -
2 oxoglutarate decarboxylase | 2-Oxoglutarate + H+ => CO2 + Succinic semialdehyde | cytosol | 4.1.1.71 | WP_052605828.1 or WP_082058662.1 | -
Aconitase (half-reaction A, Citrate hydro-lyase) | Citrate <=> Cis-Aconitate + H2O | cytosol | 4.2.1.3 | WP_052606024.1 | -
Succinate dehydrogenase | FADH2 + Fumarate => FAD + Succinate | cytosol | 1.3.5.1 | WP_052604614.1 and WP_052604615.1 and WP_052604972.1 and WP_052605006.1 | -

Genes: WP_052606024.1, WP_052604870.1, WP_052605399.1, WP_052604614.1, WP_052604615.1, WP_052604972.1, WP_052605006.1, WP_052605189.1, WP_052606567.1, WP_052605938.1, WP_052606566.1, WP_052605828.1, WP_082058662.1, WP_052606575.1, WP_052606576.1

Subsystem: Citric Acid Cycle